Organism: Homo sapiens

Components:
1. GAL (Galanin peptides, UniProt P22466)
2. OPTC (Opticin, UniProt Q9UBM4)
3. MGAT4C (Alpha-1,3-mannosyl-glycoprotein 4-beta-N-acetylglucosaminyltransferase C, UniProt Q9UBM8)

hu.MAP: huMAP3_12469.1
Evidence: machine learning method evidence used in automatic assertion (ECO:0008004)

Complex: Predicted complex GAL-MGAT4C-OPTC
Complex Portal accession: CPX-13130